Tetrahydrofolate interconversion in Bifiguratus adelaidae

Class: One-carbon metabolism. Proteins placed by automatic annotation (unreviewed entries).

Member: glycine hydroxymethyltransferase (EC 2.1.2.1). Genes: BZG36_03507 (A0A261XZ95), BZG36_01969 (A0A261Y3X9)
  (6R)-5,10-methylene-5,6,7,8-tetrahydrofolate + glycine + H2O = (6S)-5,6,7,8-tetrahydrofolate + L-serine [RHEA:15481]
Other members. Genes: BZG36_04465 (A0A261XVQ3), BZG36_04313 (A0A261XZT7)
